Organism: Aegithalos caudatus. Proteins placed by automatic annotation (unreviewed entries).

Member: small monomeric GTPase (EC 3.6.5.2). Genes: Rab40c (AEGCAU_R10294, A0A850YBA3)
  GTP + H2O = GDP + phosphate + H(+) [RHEA:19669]
Other members. Genes: Rnf138 (AEGCAU_R02711, A0A850XKD7), Cul4b (AEGCAU_R02832, A0A850XKV0), Rnf114 (AEGCAU_R08438, A0A850XP46), Spsb4 (AEGCAU_R01899, A0A850XPT0), Mib1 (AEGCAU_R07970, A0A850XPZ9), Cul4a (AEGCAU_R12365, A0A850XQC2), Cul3 (AEGCAU_R04717, A0A850XST1), Rnf185 (AEGCAU_R13152, A0A850XT60), Dtx3l_0 (AEGCAU_R07383, A0A850XT79), Dtx1 (AEGCAU_R14211, A0A850XTA7), Uhrf1 (AEGCAU_R13033, A0A850XTE8), Rnf166 (AEGCAU_R10471, A0A850XUH5), Tulp4 (AEGCAU_R03451, A0A850XUM5), Socs5 (AEGCAU_R01217, A0A850XUQ8), Mib2 (AEGCAU_R04811, A0A850XUV0), Sh3rf1 (AEGCAU_R11025, A0A850XV70), Neurl2 (AEGCAU_R05801, A0A850XVC9), Fbxo43 (AEGCAU_R08528, A0A850XVU6), Asb9 (AEGCAU_R10525, A0A850XVX1), Asb4 (AEGCAU_R06754, A0A850XW91), Fbxo31 (AEGCAU_R07435, A0A850XWE6), Nedd4l (AEGCAU_R06312, A0A850XYY0), Klhl15 (AEGCAU_R05387, A0A850XZ49), Asb3 (AEGCAU_R13518, A0A850XZC4), Tiparp (AEGCAU_R13549, A0A850Y016), Uba6 (AEGCAU_R00265, A0A850Y0E8), Rnf41_1 (AEGCAU_R07129, A0A850Y1C5), Fbxo5 (AEGCAU_R09520, A0A850Y1I3), Hecw1 (AEGCAU_R07978, A0A850Y1X3), Kctd21 (AEGCAU_R01056, A0A850Y2H5), Rnf182_0 (AEGCAU_R11588, A0A850Y2U8), Klhl36 (AEGCAU_R01729, A0A850Y373), Fbxo32 (AEGCAU_R06611, A0A850Y4N8), Rnf43 (AEGCAU_R08524, A0A850Y5J8), Asb10 (AEGCAU_R00404, A0A850Y5K3), Cblb (AEGCAU_R12721, A0A850Y642), Siah1 (AEGCAU_R11268, A0A850Y6W3), Asb6 (AEGCAU_R02363, A0A850Y7H3), Nedd4 (AEGCAU_R09202, A0A850Y7V0), Klhl25 (AEGCAU_R03932, A0A850Y8G0), March11 (AEGCAU_R10844, A0A850Y913), Anapc16 (AEGCAU_R13375, A0A850Y956), Socs1_0 (AEGCAU_R03396, A0A850Y9V0), Asb11 (AEGCAU_R10531, A0A850YA39), Socs7 (AEGCAU_R11177, A0A850YA51), Dtx2 (AEGCAU_R09335, A0A850YBC3), Prpf19 (AEGCAU_R11814, A0A850YBN4), Wsb2 (AEGCAU_R04127, A0A850YCH9), Dnah12 (AEGCAU_R11558, A0A850YCK5), Ltn1_1 (AEGCAU_R07938, A0A850YD04), Mylip (AEGCAU_R14176, A0A850YDJ1), Ltn1_0 (AEGCAU_R07937, A0A850YDN4), Klhl3 (AEGCAU_R01972, A0A850YE54), Fbxo45 (AEGCAU_R03194, A0A850YE78), Rnf152 (AEGCAU_R05507, A0A850YE94), Ddb1 (AEGCAU_R11816, A0A850YEA6), Dtx3l_1 (AEGCAU_R08596, A0A850YEZ7), Hectd1 (AEGCAU_R11369, A0A850YF68), Cbl (AEGCAU_R06321, A0A850YG70), Klhl17 (AEGCAU_R02245, A0A850YGA2), Asb2 (AEGCAU_R08279, A0A850YGE7), Rnf182_1 (AEGCAU_R06869, A0A850YGJ4), Sh3rf3 (AEGCAU_R01879, A0A850YHV5), Rnf20 (AEGCAU_R08359, A0A850YJ15), Rnf2 (AEGCAU_R09274, A0A850YJA8), Trip12 (AEGCAU_R11309, A0A850YJH3), Traf6 (AEGCAU_R04052, A0A850YJZ9), Asb7 (AEGCAU_R07279, A0A850YK33), Mkrn1_0 (AEGCAU_R07840, A0A850YK98), Socs3 (AEGCAU_R10235, A0A850YKJ1), Znrf3 (AEGCAU_R13747, A0A850YKK7), Asb5 (AEGCAU_R05346, A0A850YKP5), Rnf146 (AEGCAU_R12546, A0A850YKQ0), Wsb1 (AEGCAU_R01848, A0A850YKV8), Siah3 (AEGCAU_R13729, A0A850YMA4), Spsb1 (AEGCAU_R03214, A0A850YMX9), Ubr1 (AEGCAU_R10855, A0A850YNA3), Dcaf13 (AEGCAU_R12330, A0A850YNL4), March4 (AEGCAU_R09814, A0A850YNL6), Ube4a (AEGCAU_R03071, A0A850YQ55), Cul1 (AEGCAU_R02979, A0A850YQA8), Socs6 (AEGCAU_R12792, A0A850YQB7), Fbxo25 (AEGCAU_R09677, A0A850YQR4), Rad18 (AEGCAU_R11085, A0A850YR93), Cish (AEGCAU_R04741, A0A850YRK8), Asb1 (AEGCAU_R06073, A0A850YSU4), Socs4 (AEGCAU_R03940, A0A850YUB8), Anapc2 (AEGCAU_R01743, A0A850YVQ3), Smurf1 (AEGCAU_R10343, A0A850YXU8), Klhl22 (AEGCAU_R04474, A0A850Z1T8)

Pathway: protein ubiquitination (protein modification) in Aegithalos caudatus.
